Nitrogen metabolism in Anopheles aquasalis

Class: Energy metabolism. Proteins placed by automatic annotation (unreviewed entries).

Member: glutamate synthase (NADH) (EC 1.4.1.14). Genes: T1E988
  2 L-glutamate + NAD(+) = L-glutamine + 2-oxoglutarate + NADH + H(+) [RHEA:13753]
